# Folate biosynthesis - Saccharibacillus brassicae
KEGG pathway saca00790
Organism: Saccharibacillus brassicae (Prokaryotes > Bacteria > Bacilli > Saccharibacillus)
Projected from a reference pathway through KEGG orthologs, so not all of it need apply to this organism.
Class: Metabolism > Metabolism of cofactors and vitamins

[Tetrahydrofolate biosynthesis, GTP => THF (module M00126, complete in this genome)]
1) GTP => Formamidopyrimidine nucleoside triphosphate. GTP + H2O <=> Formamidopyrimidine nucleoside triphosphate (R00428, EC 3.5.4.16). Catalysed by GTP cyclohydrolase IA: folE (FFV09_13975); GTP cyclohydrolase IB: FFV09_04680.
2) Formamidopyrimidine nucleoside triphosphate => 2,5-Diaminopyrimidine nucleoside triphosphate. Formamidopyrimidine nucleoside triphosphate + H2O <=> 2,5-Diaminopyrimidine nucleoside triphosphate + Formate (R05046, EC 3.5.4.16). Catalysed by GTP cyclohydrolase IA: folE; GTP cyclohydrolase IB: FFV09_04680.
3) 2,5-Diaminopyrimidine nucleoside triphosphate <=> 2,5-Diamino-6-(5'-triphosphoryl-3',4'-trihydroxy-2'-oxopentyl)-amino-4-oxopyrimidine (R05048, EC 3.5.4.16). Catalysed by GTP cyclohydrolase IA: folE; GTP cyclohydrolase IB: FFV09_04680.
4) 2,5-Diamino-6-(5'-triphosphoryl-3',4'-trihydroxy-2'-oxopentyl)-amino-4-oxopyrimidine => 7,8-Dihydroneopterin 3'-triphosphate. 7,8-Dihydroneopterin 3'-triphosphate + H2O <=> 2,5-Diamino-6-(5'-triphosphoryl-3',4'-trihydroxy-2'-oxopentyl)-amino-4-oxopyrimidine (R04639, EC 3.5.4.16). Catalysed by GTP cyclohydrolase IA: folE; GTP cyclohydrolase IB: FFV09_04680.
5) 7,8-Dihydroneopterin 3'-triphosphate => Dihydroneopterin phosphate. Reaction R04638. No gene is listed for this step.
6) Dihydroneopterin phosphate => 7,8-Dihydroneopterin. Reaction R04621. No gene is listed for this step.
- Alternative to steps 5-6: 7,8-Dihydroneopterin 3'-triphosphate => 7,8-Dihydroneopterin. 7,8-Dihydroneopterin 3'-triphosphate + 3 H2O <=> 7,8-Dihydroneopterin + 3 Orthophosphate (R04620, EC 3.1.3.1). Catalysed by alkaline phosphatase: FFV09_15715.
7) 7,8-Dihydroneopterin => 6-(Hydroxymethyl)-7,8-dihydropterin. 7,8-Dihydroneopterin <=> Glycolaldehyde + 6-(Hydroxymethyl)-7,8-dihydropterin (R03504, EC 4.1.2.25). Catalysed by 7,8-dihydroneopterin aldolase/epimerase/oxygenase: folB (FFV09_10905).
8) 6-(Hydroxymethyl)-7,8-dihydropterin => 6-Hydroxymethyl-7,8-dihydropterin diphosphate. ATP + 6-(Hydroxymethyl)-7,8-dihydropterin <=> AMP + 6-Hydroxymethyl-7,8-dihydropterin diphosphate (R03503, EC 2.7.6.3). Catalysed by 2-amino-4-hydroxy-6-hydroxymethyldihydropteridine diphosphokinase: folK (FFV09_10910).
9) From the product of step 7: 6-(Hydroxymethyl)-7,8-dihydropterin => Dihydropteroate. 6-(Hydroxymethyl)-7,8-dihydropterin + 4-Aminobenzoate <=> Dihydropteroate + H2O (R03066, EC 2.5.1.15). Catalysed by dihydropteroate synthase: folP (FFV09_10900).
10) From the product of step 8: 6-Hydroxymethyl-7,8-dihydropterin diphosphate => Dihydropteroate. 6-Hydroxymethyl-7,8-dihydropterin diphosphate + 4-Aminobenzoate <=> Diphosphate + Dihydropteroate (R03067, EC 2.5.1.15). Catalysed by dihydropteroate synthase: folP.
11) Dihydropteroate => Dihydrofolate. ATP + Dihydropteroate + L-Glutamate <=> ADP + Orthophosphate + Dihydrofolate (R02237, EC 6.3.2.12, 6.3.2.17). Catalysed by dihydrofolate synthase / folylpolyglutamate synthase: FFV09_04025.
12) Dihydrofolate <=> Tetrahydrofolate. Tetrahydrofolate + NAD+ <=> Dihydrofolate + NADH + H+ (R00936, EC 1.5.1.3). Catalysed by dihydrofolate reductase: FFV09_22560. Alternatively: Tetrahydrofolate + NADP+ <=> Dihydrofolate + NADPH + H+ (R00939, EC 1.5.1.3). Catalysed by dihydrofolate reductase: FFV09_22560.

[PreQ1 biosynthesis, GTP => 7-Aminomethyl-7-deazaguanine (module M00988, complete in this genome)]
1) GTP => Formamidopyrimidine nucleoside triphosphate. Reaction R00428 (folE, FFV09_04680), as in step 1 of module M00126.
2) Formamidopyrimidine nucleoside triphosphate => 2,5-Diaminopyrimidine nucleoside triphosphate. Reaction R05046 (folE, FFV09_04680), as in step 2 of module M00126.
3) 2,5-Diaminopyrimidine nucleoside triphosphate => 2,5-Diamino-6-(5'-triphosphoryl-3',4'-trihydroxy-2'-oxopentyl)-amino-4-oxopyrimidine. Reaction R05048 (folE, FFV09_04680), as in step 3 of module M00126.
4) 2,5-Diamino-6-(5'-triphosphoryl-3',4'-trihydroxy-2'-oxopentyl)-amino-4-oxopyrimidine => 7,8-Dihydroneopterin 3'-triphosphate. Reaction R04639 (folE, FFV09_04680), as in step 4 of module M00126.
5) 7,8-Dihydroneopterin 3'-triphosphate => 6-Carboxy-5,6,7,8-tetrahydropterin. 7,8-Dihydroneopterin 3'-triphosphate + H2O <=> 6-Carboxy-5,6,7,8-tetrahydropterin + Acetaldehyde + Triphosphate (R09959, EC 4.1.2.50). Catalysed by 6-pyruvoyltetrahydropterin/6-carboxytetrahydropterin synthase: queD (FFV09_16330).
6) 6-Carboxy-5,6,7,8-tetrahydropterin => 7-Carboxy-7-carbaguanine. 6-Carboxy-5,6,7,8-tetrahydropterin <=> 7-Carboxy-7-carbaguanine + Ammonia (R10002, EC 4.3.99.3). Catalysed by 7-carboxy-7-deazaguanine synthase: queE (FFV09_16325).
7) 7-Carboxy-7-carbaguanine => 7-Cyano-7-carbaguanine. 2 ATP + Ammonia + 7-Carboxy-7-carbaguanine <=> 2 AMP + 2 Diphosphate + 7-Cyano-7-carbaguanine (R09978, EC 6.3.4.20). Catalysed by 7-cyano-7-deazaguanine synthase: queC (FFV09_16335).
8) 7-Cyano-7-carbaguanine => 7-Aminomethyl-7-carbaguanine. 7-Aminomethyl-7-carbaguanine + 2 NADP+ <=> 7-Cyano-7-carbaguanine + 2 NADPH + 2 H+ (R07605, EC 1.7.1.13). Catalysed by 7-cyano-7-deazaguanine reductase: queF (FFV09_16320).

[Molybdenum cofactor biosynthesis, GTP => molybdenum cofactor (module M00880, complete in this genome)]
1) GTP => (8S)-3',8-Cyclo-7,8-dihydroguanosine 5'-triphosphate. GTP + S-Adenosyl-L-methionine + Reduced acceptor <=> (8S)-3',8-Cyclo-7,8-dihydroguanosine 5'-triphosphate + 5'-Deoxyadenosine + L-Methionine + Acceptor (R09394, EC 4.1.99.22). Catalysed by GTP 3',8-cyclase: moaA (FFV09_21900).
2) (8S)-3',8-Cyclo-7,8-dihydroguanosine 5'-triphosphate => Precursor Z. (8S)-3',8-Cyclo-7,8-dihydroguanosine 5'-triphosphate + H2O <=> Precursor Z + Diphosphate (R11372, EC 4.6.1.17). Catalysed by cyclic pyranopterin monophosphate synthase: moaC (FFV09_21930).
3) Precursor Z => Molybdopterin. Precursor Z + 2 Thiocarboxy-[sulfur-carrier protein] <=> Molybdopterin + 2 Sulfur-carrier protein (R09395, EC 2.8.1.12). Catalysed by molybdopterin synthase catalytic subunit: FFV09_21915.
4) Molybdopterin => Adenylated molybdopterin. ATP + Molybdopterin <=> Diphosphate + Adenylated molybdopterin (R09726, EC 2.7.7.75). Catalysed by molybdopterin adenylyltransferase: FFV09_21935; molybdopterin adenylyltransferase: FFV09_16660.
5) Adenylated molybdopterin => Molybdoenzyme molybdenum cofactor. Adenylated molybdopterin + Molybdate <=> Molybdoenzyme molybdenum cofactor + AMP + H2O (R09735, EC 2.10.1.1). Catalysed by molybdopterin molybdotransferase: FFV09_21925.

[Further reactions]
- GTP => 2,5-Diamino-6-(5-phospho-D-ribosylamino)pyrimidin-4(3H)-one. GTP + 4 H2O <=> Formate + 2,5-Diamino-6-(5-phospho-D-ribosylamino)pyrimidin-4(3H)-one + 2 Orthophosphate (R00425, EC 3.5.4.25). Catalysed by GTP cyclohydrolase II: FFV09_11850; 3,4-dihydroxy 2-butanone 4-phosphate synthase / GTP cyclohydrolase II: FFV09_00885.
- 7,8-Dihydroneopterin 3'-triphosphate => 6-Pyruvoyltetrahydropterin. 7,8-Dihydroneopterin 3'-triphosphate <=> 6-Pyruvoyltetrahydropterin + Triphosphate (R04286, EC 4.2.3.12). Catalysed by 6-pyruvoyltetrahydropterin/6-carboxytetrahydropterin synthase: queD.
- 7,8-Dihydroneopterin => 7,8-Dihydroxanthopterin. 7,8-Dihydroneopterin + Oxygen <=> 7,8-Dihydroxanthopterin + Formate + Glycolaldehyde (R11037, EC 1.13.11.81). Catalysed by 7,8-dihydroneopterin aldolase/epimerase/oxygenase: folB.
- 7,8-Dihydroneopterin <=> 7,8-Dihydromonapterin (R11073, EC 5.1.99.8). Catalysed by 7,8-dihydroneopterin aldolase/epimerase/oxygenase: folB.
- Dihydrofolate <=> Folate. Dihydrofolate + NAD+ <=> Folate + NADH + H+ (R02235, EC 1.5.1.3). Catalysed by dihydrofolate reductase: FFV09_22560.
- Folate => Tetrahydrofolate. Tetrahydrofolate + 2 NAD+ <=> Folate + 2 NADH + 2 H+ (R00937, EC 1.5.1.3). Catalysed by dihydrofolate reductase: FFV09_22560.
- Tetrahydrofolate <=> THF-L-glutamate. ATP + Tetrahydrofolate + L-Glutamate <=> ADP + Orthophosphate + THF-L-glutamate (R00942, EC 6.3.2.17). Catalysed by dihydrofolate synthase / folylpolyglutamate synthase: FFV09_04025.
- Folate => Tetrahydrofolate. Tetrahydrofolate + 2 NADP+ <=> Folate + 2 NADPH + 2 H+ (R00940, EC 1.5.1.3). Catalysed by dihydrofolate reductase: FFV09_22560.
- Dihydrofolate <=> Folate. Dihydrofolate + NADP+ <=> Folate + NADPH + H+ (R02236, EC 1.5.1.3). Catalysed by dihydrofolate reductase: FFV09_22560.
- 7,8-Dihydrobiopterin => Tetrahydrobiopterin. Tetrahydrobiopterin + NADP+ <=> 7,8-Dihydrobiopterin + NADPH + H+ (R11765, EC 1.5.1.3). Catalysed by dihydrofolate reductase: FFV09_22560.
- Molybdoenzyme molybdenum cofactor => Guanylyl molybdenum cofactor. Molybdoenzyme molybdenum cofactor + GTP <=> Guanylyl molybdenum cofactor + Diphosphate (R11581, EC 2.7.7.77). Catalysed by molybdenum cofactor guanylyltransferase: FFV09_21905.
- 4-Amino-4-deoxychorismate => 4-Aminobenzoate. 4-Amino-4-deoxychorismate <=> 4-Aminobenzoate + Pyruvate (R05553, EC 4.1.3.38). Catalysed by 4-amino-4-deoxychorismate lyase: FFV09_10895.
- Chorismate => 4-Amino-4-deoxychorismate. Chorismate + 2 L-Glutamine + H2O <=> 4-Amino-4-deoxychorismate + 2 L-Glutamate + Ammonia (R12939, EC 2.6.1.123). Catalysed by 4-amino-4-deoxychorismate synthase (2-amino-4-deoxychorismate-forming) component II: FFV09_10890; 4-amino-4-deoxychorismate synthase (2-amino-4-deoxychorismate-forming) component I: FFV09_10885.
- THF-polyglutamate <=> THF-polyglutamate. ATP + THF-polyglutamate(n) + L-Glutamate <=> ADP + Orthophosphate + THF-polyglutamate(n+1) (R04241, EC 6.3.2.17). Catalysed by dihydrofolate synthase / folylpolyglutamate synthase: FFV09_04025.

[Modules complete in this genome]
- Tetrahydrofolate biosynthesis, GTP => THF (M00126)
- Molybdenum cofactor biosynthesis, GTP => molybdenum cofactor (M00880)
- PreQ1 biosynthesis, GTP => 7-Aminomethyl-7-deazaguanine (M00988)
